One subsystem of AGORA2 Clostridium sporogenes PA 3679, a genome-scale metabolic model of Clostridium sporogenes PA 3679, version 2.01: 5 reactions and 8 genes.

reaction | equation | compartment | EC | gene rule | PMID
Glycoaldehyde:CO2 ligase | CO2 + glycolaldehyde -> H+ + 3-hydroxypyruvate | cytosol | 4.1.1.40 | WP_003493641.1 or WP_003496195.1 or IYC_RS07920 | -
Glyoxylate Oxidase | glyoxylate + H2O + NAD+ -> 2 H+ + NADH + oxalate(2-) | cytosol | - | IYC_RS17580 or CLSPO_RS05610 [WP_003490192.1] | -
Glycerate Kinase | ATP + D-glycerate -> D-Glycerate 2-phosphate + ADP + H+ | cytosol | 2.7.1.165, 2.7.1.31 | IYC_RS15290 | -
Phosphoglycolate Phosphatase | 2-phosphonatoglycolate(3-) + H2O -> glycolate + phosphate | cytosol | 3.1.3.18 | IYC_RS05395 | -
L(+)-tartrate dehydratase | L-tartrate -> H2O + Oxaloacetate | cytosol | 4.2.1.32 | IYC_RS05250 | -

Genes: WP_003493641.1, WP_003496195.1, IYC_RS07920, IYC_RS17580, CLSPO_RS05610, IYC_RS15290, IYC_RS05395, IYC_RS05250

Subsystem: Glyoxylate and dicarboxylate metabolism